L-methionine biosynthesis via de novo pathway in Salinibacterium xinjiangense

Class: Amino-acid biosynthesis. Proteins placed by automatic annotation (unreviewed entries).

Sub-pathway: L-homoserine from L-aspartate
Step 1 of 3: aspartate kinase (EC 2.7.2.4). Genes: SAMN06296378_1226 (A0A2C8ZAP6)
  L-aspartate + ATP = 4-phospho-L-aspartate + ADP [RHEA:23776]
Step 2 of 3: aspartate-semialdehyde dehydrogenase (EC 1.2.1.11). Genes: asd (SAMN06296378_1227, A0A2C8ZAS5)
  L-aspartate 4-semialdehyde + phosphate + NADP(+) = 4-phospho-L-aspartate + NADPH + H(+) [RHEA:24284]
Step 3 of 3: homoserine dehydrogenase (EC 1.1.1.3). Genes: SAMN06296378_1526 (A0A2C8ZKB3)
  L-homoserine + NAD(+) = L-aspartate 4-semialdehyde + NADH + H(+) [RHEA:15757]
  L-homoserine + NADP(+) = L-aspartate 4-semialdehyde + NADPH + H(+) [RHEA:15761]

Sub-pathway: L-methionine from L-homocysteine (MetE route)
Step 1 of 1: 5-methyltetrahydropteroyltriglutamate--homocysteine S-methyltransferase (EC 2.1.1.14). Genes: metE (SAMN06296378_2103, A0A2C8ZW42)
  5-methyltetrahydropteroyltri-L-glutamate + L-homocysteine = tetrahydropteroyltri-L-glutamate + L-methionine [RHEA:21196]

Sub-pathway: O-acetyl-L-homoserine from L-homoserine
Step 1 of 1: homoserine O-acetyltransferase (EC 2.3.1.31). Genes: metXA (SAMN06296378_1481, A0A2C8ZJE4)
  L-homoserine + acetyl-CoA = O-acetyl-L-homoserine + CoA [RHEA:13701]
